Reactions with no subsystem in Bacillus gobiensis FJAT 4402
Subsystem of EMBL GEMs Bacillus gobiensis FJAT 4402, a genome-scale metabolic model of Bacillus gobiensis FJAT 4402. It holds 16 reactions and 14 genes.

reaction | equation | compartment | EC | gene rule | PMID
3 hydroxyacyl CoA dehydratase  3 hydroxydodecanoyl CoA | (S)-3-Hydroxydodecanoyl-CoA ⇌ H2O + Trans Dodec 2 enoyl CoA | cytosol | - | WP_053603736.1 | -
NAD(P)H-flavin oxidoreductase | Reduced FMN + NADP+ → FMN + H+ + NADPH | cytosol | 1.5.1.39 | WP_053602263.1 | -
Glutathione peroxidase | Oxidized glutathione + 2 H2O ⇌ 2 Reduced glutathione + Hydrogen peroxide | extracellular space | - | WP_053603110.1 | -
3 hydroxyacyl CoA dehydrogenase  acetoacetyl CoA | Acetoacetyl-CoA + H+ + NADH ⇌ NAD+ + S 3 Hydroxybutyryl CoA | cytosol | - | WP_053604081.1 | -
3 hydroxyacyl CoA dehydratase  3 hydroxybutanoyl CoA | S 3 Hydroxybutyryl CoA ⇌ Crotonoyl-CoA + H2O | cytosol | - | WP_053603736.1 | -
IMP cyclohydrolase | 5-Formamido-1-(5-phospho-D-ribosyl)imidazole-4-carboxamide → H2O + IMP | cytosol | 3.5.4.10 | WP_053605752.1 | -
Methylmalonate semialdehyde dehydrogenase | CoA + NAD+ + 2R 2 Methyl 3 oxopropanoate → CO2 + NADH + Propanoyl-CoA | cytosol | - | WP_053606191.1 | -
Nicotinate phosphoribosyltransferase | Nicotinate D-ribonucleotide + Diphosphate ⇌ H+ + Nicotinate + 5-Phospho-alpha-D-ribose 1-diphosphate | cytosol | - | WP_053604000.1 | -
Phosphoglycerate kinase | 3-Phospho-D-glyceroyl phosphate + ADP ⇌ 3-Phospho-D-glycerate + ATP | cytosol | - | WP_053604162.1 | -
Phosphoglycerate mutase | 3-Phospho-D-glycerate ⇌ D-Glycerate 2-phosphate | cytosol | 5.4.2.12 | WP_053602395.1 or WP_053604160.1 | -
Cystathionine g lyase | H2O + L Cystathionine → 2-Oxobutanoate + L-Cysteine + Ammonium | cytosol | - | WP_053603554.1 | -
O succinylhomoserine lyase  L cysteine | L-Cysteine + O-Succinyl-L-homoserine → H+ + Succinate + L Cystathionine | cytosol | - | WP_053602521.1 | -
Cystathionine b lyase | H2O + L Cystathionine → L-Homocysteine + Ammonium + Pyruvate | cytosol | - | WP_053602522.1 | -
Cystathionine b synthase | L-Homocysteine + L-Serine → H2O + L Cystathionine | cytosol | - | WP_053603555.1 | -
Pyruvate synthase | CoA + Pyruvate + Ferredoxin (oxidized form 4:2) ⇌ Acetyl-CoA + CO2 + H+ + Ferredoxin (reduced form 4:2) | cytosol | - | - | -
Biomass reaction | 0.000215957 10-Formyltetrahydrofolate + 0.497466 L-Alanine + 0.000215957 S-Adenosyl-L-methionine + 0.286451 L-Arginine + 0.233442 L-Asparagine + 0.233442 L-Aspartate + 52.4155 ATP + 0.00504062 Calcium + 0.00504062 Chloride + 0.000557809 CoA + 9.68419e-05 Co2+ + 0.129292 CTP + 0.000686609 Cu2+ + 0.0886878 L-Cysteine + 0.0253397 DATP + 0.0261638 DCTP + 0.0261638 DGTP + 0.0253397 DTTP + 0.000215957 FAD + 0.00650293 Fe2+ + 0.00756142 Fe3+ + 0.254849 L-Glutamine + 0.254849 L-Glutamate + 0.59329 Glycine + 0.208303 GTP + 47.0666 H2O + 0.0917461 L-Histidine + 0.281354 L-Isoleucine + 0.189029 Potassium + 0.436303 L-Leucine + 0.332324 L-Lysine + 0.148832 L-Methionine + 0.00840103 Magnesium + 0.000215957 5,10-Methylenetetrahydrofolate + 0.000669178 Mn2+ + 9.68419e-05 Menaquinol 8 + 0.00177318 NAD+ + 0.000432883 NADP+ + 0.179414 L-Phenylalanine + 0.214074 L-Proline + 0.000215957 Pyridoxal 5'-phosphate + 0.000215957 Riboflavin + 0.208977 L-Serine + 0.004201 Sulfate + 0.000215957 5,6,7,8-Tetrahydrofolate + 0.000215957 Thiamine diphosphate + 0.245675 L-Threonine + 0.0550478 L-Tryptophan + 0.133541 L-Tyrosine + 0.0968419 Undecaprenyl-diphospho-N-acetylmuramoyl-(N-acetylglucosamine)-L-ala-D-glu-meso-2,6-diaminopimeloyl-D-ala-D-ala + 0.139553 UTP + 0.409798 L-Valine + 0.000330231 Zinc → 52.2462 ADP + 52.2462 H+ + 52.242 Phosphate + 0.749462 Diphosphate | cytosol | - | - | -

Genes: WP_053603554.1, WP_053602522.1, WP_053603555.1, WP_053603736.1, WP_053602263.1, WP_053603110.1, WP_053604081.1, WP_053605752.1, WP_053606191.1, WP_053604000.1, WP_053604162.1, WP_053602395.1, WP_053604160.1, WP_053602521.1